Peptidoglycan biosynthesis in Kocuria rosea subsp. polaris

Class: Cell wall biogenesis. Proteins placed by automatic annotation (unreviewed entries).

Member: D-alanine--D-alanine ligase (EC 6.3.2.4). Genes: ddl (GY22_14120, A0A0A6VP10)
  2 D-alanine + ATP = D-alanyl-D-alanine + ADP + phosphate + H(+) [RHEA:11224]
Member: UDP-N-acetylmuramate dehydrogenase (EC 1.3.1.98). Genes: murB (GY22_06000, A0A0A6YCV6)
  UDP-N-acetyl-alpha-D-muramate + NADP(+) = UDP-N-acetyl-3-O-(1-carboxyvinyl)-alpha-D-glucosamine + NADPH + H(+) [RHEA:12248]
Member: glutamate racemase (EC 5.1.1.3). Genes: murI (GY22_13830, A0A0A6YBC0)
  L-glutamate = D-glutamate [RHEA:12813]
Member: UDP-N-acetylmuramoyl-L-alanine--D-glutamate ligase (EC 6.3.2.9). Genes: murD (GY22_03510, A0A0A6VX65)
  UDP-N-acetyl-alpha-D-muramoyl-L-alanine + D-glutamate + ATP = UDP-N-acetyl-alpha-D-muramoyl-L-alanyl-D-glutamate + ADP + phosphate + H(+) [RHEA:16429]
Member: UDP-N-acetylglucosamine 1-carboxyvinyltransferase (EC 2.5.1.7). Genes: murA (GY22_14105, A0A0A6VSJ8), murA (GY22_13765, A0A0A6YBB3)
  phosphoenolpyruvate + UDP-N-acetyl-alpha-D-glucosamine = UDP-N-acetyl-3-O-(1-carboxyvinyl)-alpha-D-glucosamine + phosphate [RHEA:18681]
Member: UDP-N-acetylmuramate--L-alanine ligase (EC 6.3.2.8). Genes: murC (GY22_03495, A0A0A6VVV6)
  UDP-N-acetyl-alpha-D-muramate + L-alanine + ATP = UDP-N-acetyl-alpha-D-muramoyl-L-alanine + ADP + phosphate + H(+) [RHEA:23372]
Member: UDP-N-acetylmuramoyl-tripeptide--D-alanyl-D-alanine ligase (EC 6.3.2.10). Genes: murF (GY22_03520, A0A0A6VV62)
  D-alanyl-D-alanine + UDP-N-acetyl-alpha-D-muramoyl-L-alanyl-gamma-D-glutamyl-meso-2,6-diaminopimelate + ATP = UDP-N-acetyl-alpha-D-muramoyl-L-alanyl-gamma-D-glutamyl-meso-2,6-diaminopimeloyl-D-alanyl-D-alanine + ADP + phosphate + H(+) [RHEA:28374]
Member: phospho-N-acetylmuramoyl-pentapeptide-transferase (EC 2.7.8.13). Genes: mraY (GY22_03515, A0A0A6VY34)
  UDP-N-acetyl-alpha-D-muramoyl-L-alanyl-gamma-D-glutamyl-meso-2,6-diaminopimeloyl-D-alanyl-D-alanine + di-trans,octa-cis-undecaprenyl phosphate = di-trans,octa-cis-undecaprenyl diphospho-N-acetyl-alpha-D-muramoyl-L-alanyl-D-glutamyl-meso-2,6-diaminopimeloyl-D-alanyl-D-alanine + UMP [RHEA:28386]
Member: undecaprenyldiphospho-muramoylpentapeptide beta-N-acetylglucosaminyltransferase (EC 2.4.1.227). Genes: murG (GY22_03500, A0A0A6YD82)
  di-trans,octa-cis-undecaprenyl diphospho-N-acetyl-alpha-D-muramoyl-L-alanyl-D-glutamyl-meso-2,6-diaminopimeloyl-D-alanyl-D-alanine + UDP-N-acetyl-alpha-D-glucosamine = di-trans,octa-cis-undecaprenyl diphospho-[N-acetyl-alpha-D-glucosaminyl-(1->4)]-N-acetyl-alpha-D-muramoyl-L-alanyl-D-glutamyl-meso-2,6-diaminopimeloyl-D-alanyl-D-alanine + UDP + H(+) [RHEA:31227]
Member: lipid II isoglutaminyl synthase (glutamine-hydrolyzing) (EC 6.3.5.13); glutaminase (EC 3.5.1.2). Genes: gatD (GY22_13385, A0A0A6VSV7)
  beta-D-GlcNAc-(1->4)-Mur2Ac(oyl-L-Ala-gamma-D-Glu-L-Lys-D-Ala-D-Ala)-di-trans,octa-cis-undecaprenyl diphosphate + L-glutamine + ATP + H2O = beta-D-GlcNAc-(1->4)-Mur2Ac(oyl-L-Ala-D-isoglutaminyl-L-Lys-D-Ala-D-Ala)-di-trans,octa-cis-undecaprenyl diphosphate + L-glutamate + ADP + phosphate + H(+) [RHEA:57928]
  L-glutamine + H2O = L-glutamate + NH4(+) [RHEA:15889]
Member: lipid II isoglutaminyl synthase (glutamine-hydrolyzing) (EC 6.3.5.13). Genes: murT (GY22_13390, A0A0A6VR71)
  beta-D-GlcNAc-(1->4)-Mur2Ac(oyl-L-Ala-gamma-D-Glu-L-Lys-D-Ala-D-Ala)-di-trans,octa-cis-undecaprenyl diphosphate + L-glutamine + ATP + H2O = beta-D-GlcNAc-(1->4)-Mur2Ac(oyl-L-Ala-D-isoglutaminyl-L-Lys-D-Ala-D-Ala)-di-trans,octa-cis-undecaprenyl diphosphate + L-glutamate + ADP + phosphate + H(+) [RHEA:57928]
  beta-D-GlcNAc-(1->4)-Mur2Ac(oyl-L-Ala-gamma-D-O-P-Glu-L-Lys-D-Ala-D-Ala)-di-trans,octa-cis-undecaprenyl diphosphate + NH4(+) = beta-D-GlcNAc-(1->4)-Mur2Ac(oyl-L-Ala-D-isoglutaminyl-L-Lys-D-Ala-D-Ala)-di-trans,octa-cis-undecaprenyl diphosphate + phosphate + H(+) [RHEA:57932]
  beta-D-GlcNAc-(1->4)-Mur2Ac(oyl-L-Ala-gamma-D-Glu-L-Lys-D-Ala-D-Ala)-di-trans,octa-cis-undecaprenyl diphosphate + ATP = beta-D-GlcNAc-(1->4)-Mur2Ac(oyl-L-Ala-gamma-D-O-P-Glu-L-Lys-D-Ala-D-Ala)-di-trans,octa-cis-undecaprenyl diphosphate + ADP [RHEA:59488]
Other members. Genes: GY22_09715 (A0A0A6VUK2), murE (GY22_03525, A0A0A6VVW2)
